Detoxification

Organism: Phoenix dactylifera
Source: Plant Reactome R-PDA-9613003

Inferred computationally, by protein orthology, from the curated rice pathway; names of forms and residue numbers follow that pathway's proteins.

Parent pathway: Metabolism and regulation
Sub-pathways:
- Reactive oxygen species (ROS) homeostasis

Members (sub-pathways included) (9): PDK_30s1047661g003, PDK_30s1140601g001, PDK_30s1156141g001, PDK_30s1197791g014, PDK_30s672201g001, PDK_30s703141g001, PDK_30s808601g004, PDK_30s866111g001, PDK_30s917391g004
Oryza sativa Japonica Group genes: CPK13, CPK5, RBOHE, RBOHF